# Quorum sensing - Halothece sp. PCC 7418
KEGG pathway hao02024
Organism: Halothece sp. PCC 7418 (Prokaryotes > Bacteria > Cyanobacteriota > Halothece)
Derived from the reference map by orthology, which does not show that the pathway is active here.
Class: Cellular Processes > Cellular community - prokaryotes

Genes:
  PCC7418_3516: hypothetical protein [K03666]
  PCC7418_2325: anthranilate synthase, component I [K01657; EC 4.1.3.27]
  PCC7418_0580: glutamine amidotransferase of anthranilate synthase [K01658; EC 4.1.3.27]
  PCC7418_2728: phenazine biosynthesis protein PhzF family [K06998; EC 5.3.3.17]
  PCC7418_0397: periplasmic polyamine-binding protein [K02055]
  PCC7418_0570: Cadherin [K20276]
  PCC7418_3702: AMP-dependent synthetase and ligase [K01897; EC 6.2.1.3]
  PCC7418_0409: transcriptional regulator, Crp/Fnr family [K10914]
  PCC7418_0451: putative transcriptional regulator, Crp/Fnr family [K10914]
  PCC7418_3130: diaminohydroxyphosphoribosylaminopyrimidine deaminase [K11752; EC 3.5.4.26, 1.1.1.193]
  PCC7418_2105: extracellular solute-binding protein family 5 [K02035]
  PCC7418_0873: extracellular solute-binding protein family 5 [K02035]
  PCC7418_1639: binding-protein-dependent transport systems inner membrane component [K02033]
  PCC7418_2905: binding-protein-dependent transport systems inner membrane component [K02033]
  PCC7418_1456: binding-protein-dependent transport systems inner membrane component [K02034]
  PCC7418_2079: binding-protein-dependent transport systems inner membrane component [K02034]
  PCC7418_1609: ABC transporter related protein [K02031]
  PCC7418_2645: ABC transporter related protein [K02031]
  PCC7418_0897: membrane protein insertase, YidC/Oxa1 family [K03217]
  PCC7418_0170: peptidase S8 and S53 subtilisin kexin sedolisin [K14645; EC 3.4.21.-]
  PCC7418_3267: protein translocase subunit secE/sec61 gamma [K03073]
  PCC7418_3166: preprotein translocase, SecG subunit [K03075]
  PCC7418_3153: protein translocase subunit secY/sec61 alpha [K03076]
  PCC7418_0151: protein translocase subunit secA [K03070; EC 7.4.2.8]
  PCC7418_1067: signal recognition particle-docking protein FtsY [K03110]
  PCC7418_2362: signal recognition particle subunit FFH/SRP54 (srp54) [K03106; EC 3.6.5.4]
